# Solute transport > primary active transport > V-type ATPase complex > peripheral V1 subcomplex > subunit H

Organism: Ostreococcus lucimarinus
Source: MapMan bin assignment (Mercator4 X4, Ensembl Plants 39)

Genes assigned to this bin (1):
- OSTLU_9572 (F-ATPase family transporter: protons (vacuolar))

Identifier: 24.1.1.2.8
Parent bin: Solute transport > primary active transport > V-type ATPase complex > peripheral V1 subcomplex
